XMP biosynthesis via de novo pathway in Clostridium uliginosum

Class: Purine metabolism. Proteins placed by automatic annotation (unreviewed entries).

Sub-pathway: XMP from IMP
Step 1 of 1: IMP dehydrogenase (EC 1.1.1.205). Genes: guaB (SAMN05421842_103194, A0A1I1JDR6)
  IMP + NAD(+) + H2O = XMP + NADH + H(+) [RHEA:11708]
